MapMan bin: Coenzyme metabolism > iron-sulfur cluster assembly machinery > mitochondrial ISC system > transfer phase > scaffold protein (ISC-A)
Species: Brassica oleracea
Database: MapMan bin assignment (PLAZA 5.0)
Identifier: 7.11.2.2.1
Parent bin: Coenzyme metabolism > iron-sulfur cluster assembly machinery > mitochondrial ISC system > transfer phase

Genes assigned to this bin (1):
- BolC3t18012H
